Organism: Quercus lobata
Source: MapMan bin assignment (PLAZA 5.0)

Genes assigned to this bin (1):
- QL03p049374

MapMan bin: Protein homeostasis > ubiquitin-proteasome system > membrane-associated protein degradation > ER-associated protein degradation (ERAD) > substrate processing > deubiquinating protease (OTU1)
Identifier: 19.2.4.2.3.3
Parent bin: Protein homeostasis > ubiquitin-proteasome system > membrane-associated protein degradation > ER-associated protein degradation (ERAD) > substrate processing
